Valine, leucine, and isoleucine metabolism in Bacillus altitudinis 41KF2b
Subsystem of AGORA2 Bacillus altitudinis 41KF2b, a genome-scale metabolic model of Bacillus altitudinis 41KF2b, version 2.01. It holds 40 reactions and 32 genes.

1. (R)-2,3-Dihydroxy-3-methylpentanoate:NADP+ oxidoreductase, EC 1.1.1.86
   (R)-2,3-Dihydroxy-3-methylpentanoate + NADP+ ⇌ (R)-3-Hydroxy-3-methyl-2-oxopentanoate + H+ + NADPH  (cytosol)
   Genes: g.239788.CDS.1906 or g.239788.CDS.1906

2. (S)-2-Aceto-2-hydroxybutanoate isomerase, EC 1.1.1.86, 5.4.99.3
   (S)-2-Aceto-2-hydroxybutanoate ⇌ (R)-3-Hydroxy-3-methyl-2-oxopentanoate  (cytosol)
   Genes: g.239788.CDS.1906 or g.239788.CDS.1906

3. (S)-2-methylbutanoyl-CoA:enzyme N6-(dihydrolipoyl)lysine S-(2-methylbutanoyl)transferase, EC 2.3.1.168
   2-methylbutanoyl-CoA(4-) + dihydrolipoamide ⇌ S-(2-Methylbutanoyl)-dihydrolipoamide + CoA  (cytosol)
   Genes: g.239788.CDS.2466

4. 3-methylbutanoyl-CoA:enzyme N6-(dihydrolipoyl)lysine, EC 2.3.1.168
   dihydrolipoamide + Isovaleryl-CoA ⇌ S-(2-Methylbutanoyl)-dihydrolipoamide + CoA  (cytosol)
   Genes: g.239788.CDS.2466

5. LPAMMBT2, EC 1.2.4.4
   2-Methyl-1-hydroxybutyl-TPP + lipoamide ⇌ S-(2-Methylbutanoyl)-dihydrolipoamide + Thiamine diphosphate  (cytosol)
   Genes: g.239788.CDS.2301 and g.239788.CDS.2685

6. Branched-chain alpha-keto acid dehydrogenase, E1 component, beta subunit (EC 1.2.4.4)
   3-methyl-2-oxobutanoate + H+ + Thiamine diphosphate → 2-Methyl-1-hydroxypropyl-TPP + CO2  (cytosol)
   Genes: g.239788.CDS.2685 and g.239788.CDS.2301

7. LPAMMPT, EC 1.2.4.4
   2-Methyl-1-hydroxypropyl-TPP + lipoamide ⇌ S-(2-Methylpropanoyl)-dihydrolipoamide + Thiamine diphosphate  (cytosol)
   Genes: g.239788.CDS.2301 and g.239788.CDS.2685

8. 2-methylpropanoyl-coa[c]:enzyme N6-(dihydrolipoyl)lysine, EC 2.3.1.168
   dihydrolipoamide + isobutyryl-CoA(4-) ⇌ S-(2-Methylpropanoyl)-dihydrolipoamide + CoA  (cytosol)
   Genes: g.239788.CDS.2466

9. 3 methyl 2 oxopentanoate decarboxylase, EC 1.2.4.4
   3-methyl-2-oxopentanoate + H+ + Thiamine diphosphate → 2-Methyl-1-hydroxybutyl-TPP + CO2  (cytosol)
   Genes: g.239788.CDS.2685 and g.239788.CDS.2301

10. 4-methyl-2-oxopentanoate decarboxylase, EC 1.2.4.4
   4-methyl-2-oxopentanoate + H+ + Thiamine diphosphate → 3-Methyl-1-hydroxybutyl-TPP + CO2  (cytosol)
   Genes: g.239788.CDS.2685 and g.239788.CDS.2301

11. LPAMMBT, EC 1.2.4.4
   3-Methyl-1-hydroxybutyl-TPP + lipoamide ⇌ S-(3-Methylbutanoyl)-dihydrolipoamide + Thiamine diphosphate  (cytosol)
   Genes: g.239788.CDS.2301 and g.239788.CDS.2685

12. (S)-2-Aceto-2-hydroxybutanoate pyruvate-lyase (carboxylating), EC 2.2.1.6
   2-Oxobutanoate + Hydroxy ethyl Thiamin diphosphate ⇌ (S)-2-Aceto-2-hydroxybutanoate + Thiamine diphosphate  (cytosol)
   Genes: (g.239788.CDS.1621 or g.239788.CDS.2650) and g.239788.CDS.1639

13. pyruvatethiamin diphosphate acetaldehydetransferase, EC 2.2.1.6
   H+ + Pyruvate + Thiamine diphosphate → CO2 + Hydroxy ethyl Thiamin diphosphate  (cytosol)
   Genes: ((g.239788.CDS.1621 or g.239788.CDS.2650) and g.239788.CDS.1639) or g.239788.CDS.1126 or (g.239788.CDS.461 and g.239788.CDS.577)

14. 2-Acetolactate pyruvate-lyase (carboxylating), EC 2.2.1.6
   (S)-2-Acetolactate + Thiamine diphosphate ⇌ Hydroxy ethyl Thiamin diphosphate + Pyruvate  (cytosol)
   Genes: ((g.239788.CDS.1621 or g.239788.CDS.2650) and g.239788.CDS.1639) or g.239788.CDS.1126

15. Lipoamide synthase, EC 1.2.4.1
   S-Acetyldihydrolipoamide + Thiamine diphosphate → Hydroxy ethyl Thiamin diphosphate + lipoamide  (cytosol)
   Genes: g.239788.CDS.577 and g.239788.CDS.461

16. (S)-2-methylbutanoyl-CoA:oxygen 2,3-oxidoreductase, EC 1.3.8.1
   2 2-methylbutanoyl-CoA(4-) + O2 → 2 2-methylcrotonoyl-CoA(4-) + 2 H2O  (cytosol)
   Genes: g.239788.CDS.1134 or g.239788.CDS.1691 or g.239788.CDS.1678 or g.239788.CDS.2438

17. 3-Methylbutanoyl-CoA:(acceptor) 2,3-oxidoreductase, EC 1.3.8.4
   FAD + Isovaleryl-CoA ⇌ 3-methylbut-2-enoyl-CoA(4-) + FADH2  (cytosol)
   Genes: g.239788.CDS.3473

18. Methylcrotonyl-CoA carboxylase, EC 6.4.1.4
   3-methylbut-2-enoyl-CoA(4-) + ATP + Bicarbonate ⇌ trans-3-methylglutaconyl-CoA(5-) + ADP + H+ + phosphate  (cytosol)
   Genes: g.239788.CDS.3671 and g.239788.CDS.3346

19. (S)-3-Hydroxy-3-methylglutaryl-CoA hydro-lyase, EC 4.2.1.18
   Hydroxymethylglutaryl-CoA ⇌ trans-3-methylglutaconyl-CoA(5-) + H2O  (cytosol)
   Genes: g.239788.CDS.3168 or g.239788.CDS.3168

20. acyl-CoA dehydrogenase (Isobutiryl-CoA), EC 1.3.8.1
   2 isobutyryl-CoA(4-) + O2 → 2 2-Methylprop-2-enoyl-CoA + 2 H2O  (cytosol)
   Genes: g.239788.CDS.1134 or g.239788.CDS.1691 or g.239788.CDS.1678 or g.239788.CDS.2438

21. dihydroxy-acid dehydratase (2,3-dihydroxy-3-methylbutanoate), EC 4.2.1.9
   (R)-2,3-Dihydroxy-3-methylbutanoate → 3-methyl-2-oxobutanoate + H2O  (cytosol)
   Genes: g.239788.CDS.2143

22. 3-methyl-2-oxobutanoate synthase, EC 2.3.3.13, 4.1.3.12
   3-Carboxy-3-hydroxy-4-methylpentanoate + CoA + H+ ⇌ 3-methyl-2-oxobutanoate + Acetyl-CoA + H2O  (cytosol)
   Genes: g.239788.CDS.1830

23. Valine dehydrogenase (NAD+), EC 1.4.1.23
   H2O + NAD+ + L-valine ⇌ 3-methyl-2-oxobutanoate + H+ + NADH + Ammonium  (cytosol)
   Genes: g.239788.CDS.2333

24. Valine Transaminase, EC 2.6.1.42, 2.6.1.6
   2-Oxoglutarate + L-valine ⇌ 3-methyl-2-oxobutanoate + L-glutamate  (cytosol)
   Genes: g.239788.CDS.2209 or g.239788.CDS.1129

25. Isoleucine Transaminase, EC 2.6.1.42
   2-Oxoglutarate + L-isoleucine ⇌ 3-methyl-2-oxopentanoate + L-glutamate  (cytosol)
   Genes: g.239788.CDS.1129 or g.239788.CDS.2209

26. Leucine Transaminase, EC 2.6.1.42, 2.6.1.6, 2.6.1.67
   2-Oxoglutarate + L-leucine ⇌ 4-methyl-2-oxopentanoate + L-glutamate  (cytosol)
   Genes: g.239788.CDS.1129 or g.239788.CDS.2209

27. Dihydroxy-acid dehydratase (2,3-dihydroxy-3-methylpentanoate), EC 4.2.1.9
   (R)-2,3-Dihydroxy-3-methylpentanoate → 3-methyl-2-oxopentanoate + H2O  (cytosol)
   Genes: g.239788.CDS.2143

28. 3 hydroxyisobutyrate dehydrogenase, EC 1.1.1.31
   3-hydroxy-2-methylpropanoate + NAD+ → 2-methyl-3-oxopropanoate + H+ + NADH  (cytosol)
   Genes: g.239788.CDS.1116

29. methylmalonate-semialdehyde dehydrogenase, EC 1.2.1.27
   2-methyl-3-oxopropanoate + CoA + NAD+ → CO2 + NADH + Propanoyl-CoA  (cytosol)
   Genes: g.239788.CDS.251

30. 3-isopropylmalate dehydrogenase (EC 1.1.1.85)
   3-Carboxy-2-hydroxy-4-methylpentanoate + NAD+ ⇌ 3-Carboxy-4-methyl-2-oxopentanoate + H+ + NADH  (cytosol)
   Genes: (g.239788.CDS.232 or g.239788.CDS.1818) or (g.239788.CDS.232 or g.239788.CDS.1818)

31. 2-Oxo-4-methyl-3-carboxypentanoate decarboxylation, EC 1.1.1.85
   3-Carboxy-4-methyl-2-oxopentanoate + H+ → 4-methyl-2-oxopentanoate + CO2  (cytosol)
   Genes: g.239788.CDS.232 or g.239788.CDS.1818

32. 3-isopropylmalate dehydratase, EC 4.2.1.33
   3-Carboxy-2-hydroxy-4-methylpentanoate ⇌ 2-Isopropylmaleate + H2O  (cytosol)
   Genes: g.239788.CDS.1011 or g.239788.CDS.1192 or (g.239788.CDS.1192 and g.239788.CDS.1011)

33. 2-isopropylmalate hydratase, EC 4.2.1.33
   2-Isopropylmaleate + H2O ⇌ 3-Carboxy-3-hydroxy-4-methylpentanoate  (cytosol)
   Genes: g.239788.CDS.1011 or g.239788.CDS.1192 or (g.239788.CDS.1192 and g.239788.CDS.1011)

34. ketol-acid reductoisomerase (2,3-dihydroxy-3-methylbutanoate), EC 1.1.1.86
   (R)-2,3-Dihydroxy-3-methylbutanoate + NADP+ ⇌ (S)-2-Acetolactate + H+ + NADPH  (cytosol)
   Genes: g.239788.CDS.1906 or g.239788.CDS.1906

35. (S)-2-Acetolactate isomerase, EC 5.4.99.3, 1.1.1.86
   (S)-2-Acetolactate ⇌ 2-Oxo-3-hydroxyisovalerate  (cytosol)
   Genes: g.239788.CDS.1906

36. ketol-acid reductoisomerase (2,3-dihydroxy-3-methylbutanoate), EC 1.1.1.86
   (R)-2,3-Dihydroxy-3-methylbutanoate + NADP+ ⇌ 2-Oxo-3-hydroxyisovalerate + H+ + NADPH  (cytosol)
   Genes: g.239788.CDS.1906 or g.239788.CDS.1906

37. L-leucine:NAD+ oxidoreductase(deaminating) irreversible
   H2O + L-leucine + NAD+ → 4-methyl-2-oxopentanoate + H+ + NADH + Ammonium  (cytosol)
   Genes: g.239788.CDS.2333

38. ile-L[c]:nad[c]+ oxidoreductase(deaminating) irreversible
   H2O + L-isoleucine + NAD+ → 3-methyl-2-oxopentanoate + H+ + NADH + Ammonium  (cytosol)
   Genes: g.239788.CDS.2333

39. 2-Methylacetyl-CoA thiolase, EC 2.3.1.16
   2-methylacetoacetyl-CoA(4-) + CoA → Acetyl-CoA + Propanoyl-CoA  (cytosol)
   Genes: g.239788.CDS.1937 or (g.239788.CDS.1207 or g.239788.CDS.1205)

40. methylmalonate-semialdehyde dehydrogenase (malonic semialdehyde), EC 1.2.1.27
   CoA + 3-oxopropanoate + NAD+ → Acetyl-CoA + CO2 + NADH  (cytosol)
   Genes: g.239788.CDS.251

Genes: g.239788.CDS.1906, g.239788.CDS.2466, g.239788.CDS.2685, g.239788.CDS.2301, g.239788.CDS.1830, g.239788.CDS.1621, g.239788.CDS.2650, g.239788.CDS.1639, g.239788.CDS.1126, g.239788.CDS.461, g.239788.CDS.577, g.239788.CDS.1134, g.239788.CDS.1691, g.239788.CDS.1678, g.239788.CDS.2438, g.239788.CDS.3473, g.239788.CDS.2143, g.239788.CDS.1116, g.239788.CDS.1129, g.239788.CDS.2209, g.239788.CDS.232, g.239788.CDS.1818, g.239788.CDS.1011, g.239788.CDS.1192, g.239788.CDS.2333, g.239788.CDS.1937, g.239788.CDS.1207, g.239788.CDS.1205, g.239788.CDS.3671, g.239788.CDS.3346, g.239788.CDS.3168, g.239788.CDS.251